D-glucarate degradation in Pseudoclavibacter terrae

Class: Carbohydrate acid metabolism. Proteins placed by automatic annotation (unreviewed entries).

Sub-pathway: 2,5-dioxopentanoate from D-glucarate
Step 2 of 2: 5-dehydro-4-deoxyglucarate dehydratase (EC 4.2.1.41). Genes: F8O03_07040 (A0A7J5B2A7)
  5-dehydro-4-deoxy-D-glucarate + H(+) = 2,5-dioxopentanoate + CO2 + H2O [RHEA:24608]
